Heme biosynthesis in Spirosoma linguale DSM 74

Genome GCA_000024525.1 (Bacteroidota); 13 of 14 orthologous groups present.

- GlnS, Glutamyl-tRNA synthetase (COG0008; EC 6.1.1.17): Slin_2363 (ADB38384.1, 570 aa), Slin_4891 (ADB40869.1, 509 aa)
- HemA, Glutamyl-tRNA reductase (COG0373; EC 1.2.1.70): Slin_3619 (ADB39626.1, 432 aa)
- HemL, Glutamate-1-semialdehyde aminotransferase (COG0001; EC 5.4.3.8): Slin_2012 (ADB38057.1, 451 aa), Slin_6901 (ADB42848.1, 2273 aa)
- HemB, Delta-aminolevulinic acid dehydratase (porphobilinogen synthase) (COG0113; EC 4.2.1.24): Slin_5386 (ADB41353.1, 327 aa)
- HemC, Porphobilinogen deaminase (COG0181; EC 2.5.1.61): Slin_5018 (ADB40995.1, 309 aa)
- HemD, Uroporphyrinogen-III synthase (COG1587; EC 4.2.1.75): Slin_3227 (ADB39238.1, 261 aa)
- HemE, Uroporphyrinogen-III decarboxylase (COG0407; EC 4.1.1.37): Slin_6506 (ADB42463.1, 339 aa)
- HemF, Coproporphyrinogen III oxidase, oxygen-dependent (COG0408; EC 1.3.3.3): Slin_2294 (ADB38315.1, 304 aa)
- HemN, Coproporphyrinogen III oxidase, SAM-dependent (COG0635; EC 1.3.98.3): Slin_2843 (ADB38857.1, 374 aa), Slin_3571 (ADB39578.1, 460 aa)
- HemY, Protoporphyrinogen IX oxidase (COG1232; EC 1.3.3.4): Slin_6103 (ADB42065.1, 454 aa)
- HemJ, Protoporphyrinogen oxidase HemJ (COG1981; EC 1.3.99.-): Slin_3572 (ADB39579.1, 175 aa)
- HemH, Protoheme ferro-lyase (ferrochelatase) (COG0276; EC 4.99.1.1): Slin_0649 (ADB36712.1, 353 aa)
- CysG2, Siroheme synthase (precorrin-2 oxidase/ferrochelatase domain) (COG1648; EC 1.3.1.76): Slin_0478 (ADB36542.1, 188 aa)
Not found in this genome: FldA (COG0716)
